AGORA2 Streptococcus timonensis CSUR P2915: Valine, leucine, and isoleucine metabolism
Organism: Streptococcus timonensis CSUR P2915
13 reactions and 8 genes.

- (R)-2,3-Dihydroxy-3-methylpentanoate + NADP+ ⇌ (R)-3-Hydroxy-3-methyl-2-oxopentanoate + H+ + NADPH in the cytosol. (R)-2,3-Dihydroxy-3-methylpentanoate:NADP+ oxidoreductase (EC 1.1.1.86), encoded by BQ2679_RS04100.
- 2 2-methylbutanoyl-CoA(4-) + O2 → 2 2-methylcrotonoyl-CoA(4-) + 2 H2O in the cytosol. (S)-2-methylbutanoyl-CoA:oxygen 2,3-oxidoreductase (EC 1.3.8.1), encoded by BQ2679_RS00755.
- 2 isobutyryl-CoA(4-) + O2 → 2 2-Methylprop-2-enoyl-CoA + 2 H2O in the cytosol. acyl-CoA dehydrogenase (Isobutiryl-CoA) (EC 1.3.8.1), encoded by BQ2679_RS00755.
- (R)-2,3-Dihydroxy-3-methylbutanoate → 3-methyl-2-oxobutanoate + H2O in the cytosol. dihydroxy-acid dehydratase (2,3-dihydroxy-3-methylbutanoate) (EC 4.2.1.9), encoded by BQ2679_RS01925.
- 2-Oxoglutarate + L-valine ⇌ 3-methyl-2-oxobutanoate + L-glutamate in the cytosol. Valine Transaminase (EC 2.6.1.42, 2.6.1.6), encoded by BQ2679_RS08395.
- 2-Oxoglutarate + L-isoleucine ⇌ 3-methyl-2-oxopentanoate + L-glutamate in the cytosol. Isoleucine Transaminase (EC 2.6.1.42), encoded by BQ2679_RS08395.
- 2-Oxoglutarate + L-leucine ⇌ 4-methyl-2-oxopentanoate + L-glutamate in the cytosol. Leucine Transaminase (EC 2.6.1.42, 2.6.1.6, 2.6.1.67), encoded by BQ2679_RS08395.
- (R)-2,3-Dihydroxy-3-methylpentanoate → 3-methyl-2-oxopentanoate + H2O in the cytosol. Dihydroxy-acid dehydratase (2,3-dihydroxy-3-methylpentanoate) (EC 4.2.1.9), encoded by BQ2679_RS01925.
- (R)-2,3-Dihydroxy-3-methylbutanoate + NADP+ ⇌ (S)-2-Acetolactate + H+ + NADPH in the cytosol. ketol-acid reductoisomerase (2,3-dihydroxy-3-methylbutanoate) (EC 1.1.1.86), encoded by BQ2679_RS04100.
- (R)-2,3-Dihydroxy-3-methylbutanoate + NADP+ ⇌ 2-Oxo-3-hydroxyisovalerate + H+ + NADPH in the cytosol. ketol-acid reductoisomerase (2,3-dihydroxy-3-methylbutanoate) (EC 1.1.1.86), encoded by BQ2679_RS04100.
- Acetoacetate + Succinyl-CoA ⇌ Acetoacetyl-CoA + Succinate in the cytosol. 3-oxoacid CoA-transferase (Succinyl-CoA: acetoacetate) (EC 2.8.3.5), encoded by BQ2679_RS00765 and BQ2679_RS00770.
- 2-Oxobutanoate + Hydroxy ethyl Thiamin diphosphate ⇌ (S)-2-Aceto-2-hydroxybutanoate + Thiamine diphosphate in the cytosol. (S)-2-Aceto-2-hydroxybutanoate pyruvate-lyase (carboxylating) (EC 2.2.1.6), encoded by BQ2679_RS04090 and BQ2679_RS04095.
- H+ + Pyruvate + Thiamine diphosphate → CO2 + Hydroxy ethyl Thiamin diphosphate in the cytosol. pyruvatethiamin diphosphate acetaldehydetransferase (EC 2.2.1.6), encoded by BQ2679_RS04095 and BQ2679_RS04090.

Genes: BQ2679_RS04100, BQ2679_RS04090, BQ2679_RS04095, BQ2679_RS00755, BQ2679_RS01925, BQ2679_RS08395, BQ2679_RS00765, BQ2679_RS00770